Glutathione biosynthesis in Leptospira broomii serovar Hurstbridge str. 5399

Class: Sulfur metabolism. Proteins placed by automatic annotation (unreviewed entries).

Sub-pathway: glutathione from L-cysteine and L-glutamate
Step 1 of 2: glutamate--cysteine ligase (EC 6.3.2.2). Genes: gshA (LEP1GSC050_1462, T0G9B7)
  L-cysteine + L-glutamate + ATP = gamma-L-glutamyl-L-cysteine + ADP + phosphate + H(+) [RHEA:13285]
